Dimethylallyl diphosphate biosynthesis in Galbibacter marinus

Class: Isoprenoid biosynthesis. Proteins placed by automatic annotation (unreviewed entries).

Other members. Genes: I215_15230 (K2PN07), I215_06167 (K2QLY1)
